Mureine biosynthesis in Pediococcus claussenii ATCC BAA-344

Genome GCF_000237995.1 (Bacilli); 11 of 11 orthologous groups present.

- MurA, UDP-N-acetylglucosamine enolpyruvyl transferase (COG0766; EC 2.5.1.7): PECL_RS01045 (WP_041534541.1, 423 aa)
- MurB, UDP-N-acetylmuramate dehydrogenase (COG0812; 1.3.1.98): PECL_RS02720 (WP_014215066.1, 299 aa)
- MurC, UDP-N-acetylmuramate-alanine ligase (COG0773; EC 6.3.2.8): PECL_RS05490 (WP_014215603.1, 437 aa)
- MurD, UDP-N-acetylmuramoylalanine-D-glutamate ligase (COG0771; EC 6.3.2.9): PECL_RS03840 (WP_014215275.1, 456 aa)
- MurE, UDP-N-acetylmuramyl tripeptide synthase (COG0769; EC 6.3.2.13): PECL_RS03120 (WP_014215143.1, 449 aa), PECL_RS05605 (WP_014215626.1, 509 aa)
- MurF, UDP-N-acetylmuramyl pentapeptide synthase (COG0770; EC 6.3.2.10): PECL_RS01085 (WP_014214747.1, 457 aa)
- Rfe, UDP-N-acetylmuramyl pentapeptide phosphotransferase/UDP-N-acetylglucosamine-1-phosphate transferase (COG0472; EC 2.7.8.13): PECL_RS02445 (WP_014215013.1, 401 aa), PECL_RS03835 (WP_014215274.1, 318 aa)
- MurG, UDP-N-acetylglucosamine:LPS N-acetylglucosamine transferase (COG0707; EC 2.4.1.227): PECL_RS03845 (WP_014215276.1, 365 aa)
- MurI, Glutamate racemase (COG0796; EC 5.1.1.3): PECL_RS03490 (WP_014215217.1, 265 aa)
- DdlA, D-alanine-D-alanine ligase (COG1181; EC 6.3.2.4): PECL_RS03265 (WP_014215173.1, 351 aa)
- Alr, Alanine racemase (COG0787; EC 5.1.1.1): PECL_RS01100 (WP_014214750.1, 376 aa)
